# External stimuli response > temperature > sensing and signalling

Organism: Chenopodium quinoa
Source: MapMan bin assignment (PLAZA 5.0)

External stimuli response > temperature > sensing and signalling > temperature sensor protein (CNGC2) (1):
- LOC110735064 (cyclic nucleotide-gated ion channel 2-like)

External stimuli response > temperature > sensing and signalling > temperature sensor protein (PHY-B) (2):
- AUR62016209
- LOC110738228 (phytochrome B-like)

External stimuli response > temperature > sensing and signalling > transcriptional coactivator (HEMERA) (2):
AUR62028384, LOC110715796

Identifier: 26.4.1
Parent bin: External stimuli response > temperature
Child terms with annotated genes: External stimuli response > temperature > sensing and signalling > temperature sensor protein (CNGC2) (1); External stimuli response > temperature > sensing and signalling > temperature sensor protein (PHY-B) (2); External stimuli response > temperature > sensing and signalling > transcriptional coactivator (HEMERA) (2)
